Phytohormone action > brassinosteroid > perception and signal transduction > receptor complex > receptor kinase inhibitor (BKI)
Punica granatum, MapMan bin assignment (PLAZA 5.0)

Identifier: 11.3.2.1.3
Parent bin: Phytohormone action > brassinosteroid > perception and signal transduction > receptor complex

Genes assigned to this bin (2):
- PGR083G0364
- PGR031G2315
